A KEGG organism pathway
Organism: Streptomyces akebiae (Prokaryotes > Bacteria > Actinomycetota > Streptomyces)
The steps and any description are KEGG's general ones. This genome's genes are matched to them by orthology.

Reactions
  Acetyl-CoA => Malonyl-CoA. ATP + Acetyl-CoA + HCO3- <=> ADP + Orthophosphate + Malonyl-CoA (R00742, EC 6.4.1.2). Catalysed by acetyl-CoA/propionyl-CoA/long-chain acyl-CoA carboxylase, biotin carboxylase, biotin carboxyl carrier protein: K1J60_16075.
  Malonyl-CoA + Acyl-carrier protein => Malonyl-[acyl-carrier protein]. Malonyl-CoA + Acyl-carrier protein <=> CoA + Malonyl-[acyl-carrier protein] (R01626, EC 2.3.1.39). Catalysed by [acyl-carrier-protein] S-malonyltransferase: K1J60_31430, K1J60_38655.
  Long-chain trans-2-enoyl-[acyl-carrier protein] => Long-chain acyl-[acyl-carrier protein]. Long-chain acyl-[acyl-carrier protein] + NAD+ <=> Long-chain trans-2-enoyl-[acyl-carrier protein] + NADH + H+ (R13261, EC 1.3.1.118). Catalysed by meromycolic acid enoyl-[acyl-carrier protein] reductase: fabI (K1J60_35075).
  Very-long-chain trans-2-enoyl-[acyl-carrier protein] => Very-long-chain acyl-[acyl-carrier protein]. Very-long-chain acyl-[acyl-carrier protein] + NAD+ <=> Very-long-chain trans-2-enoyl-[acyl-carrier protein] + NADH + H+ (R13265, EC 1.3.1.118). Catalysed by meromycolic acid enoyl-[acyl-carrier protein] reductase: fabI.
  Ultra-long-chain mono-unsaturated trans-2-enoyl-[acyl-carrier protein] => Ultra-long-chain mono-unsaturated acyl-[acyl-carrier protein]. Ultra-long-chain mono-unsaturated acyl-[acyl-carrier protein] + NAD+ <=> Ultra-long-chain mono-unsaturated trans-2-enoyl-[acyl-carrier protein] + NADH + H+ (R13269, EC 1.3.1.118). Catalysed by meromycolic acid enoyl-[acyl-carrier protein] reductase: fabI.
  Ultra-long-chain di-unsaturated trans-2-enoyl-[acyl-carrier protein] => Ultra-long-chain di-unsaturated acyl-[acyl-carrier protein]. Ultra-long-chain di-unsaturated acyl-[acyl-carrier protein] + NAD+ <=> Ultra-long-chain di-unsaturated trans-2-enoyl-[acyl-carrier protein] + NADH + H+ (R13273, EC 1.3.1.118). Catalysed by meromycolic acid enoyl-[acyl-carrier protein] reductase: fabI.
  Very-long-chain acyl-CoA => Very-long-chain alpha-carboxyacyl-CoA. ATP + Very-long-chain acyl-CoA + HCO3- <=> ADP + Orthophosphate + Very-long-chain alpha-carboxyacyl-CoA (R13256, EC 6.4.1.-). Catalysed by acetyl-CoA/propionyl-CoA/long-chain acyl-CoA carboxylase, biotin carboxylase, biotin carboxyl carrier protein: K1J60_16075; propionyl-CoA/long-chain acyl-CoA carboxylase carboxyl transferase subunit: K1J60_16055; acyl-CoA carboxylase epsilon subunit: K1J60_16060.
  Apo-[acyl-carrier protein] => Acyl-carrier protein. CoA + Apo-[acyl-carrier protein] <=> Adenosine 3',5'-bisphosphate + Acyl-carrier protein (R01625, EC 2.7.8.7). Catalysed by holo-[acyl-carrier protein] synthase: K1J60_17055; enterobactin synthetase component D / holo-[acyl-carrier protein] synthase: K1J60_06620.

Other genes on the map
  /: holo-[acyl-carrier protein] synthase [EC:6.3.2.14 2.7.8.7]
  K1J60_31420: acyl carrier protein [K02078]
  K1J60_34220: acyl carrier protein [K02078]
  K1J60_39490: acyl carrier protein [K02078]
  K1J60_05530: acyl-ACP desaturase [K03921; EC 1.14.19.2, 1.14.19.11, 1.14.19.26]

The pathway described above: Mycolic acid biosynthesis - Streptomyces akebiae
KEGG pathway sakb00074
Class: Metabolism > Lipid metabolism

Mycolic acids are alpha-alkyl, beta-hydroxy long-chain fatty acids, which are essential components of the cell walls of mycobacteria and related bacteria such as Nocardia and Rhodococcus. The structures of mycolic acids are composed of a meromycolic chain and an alpha-branch. Functional groups and carbon chain lengths vary depending on the genus, species and strain levels of bacteria. Corynebacteria also synthesize mycolic acids, called corynomycolic acids, which are shorter and less modified than mycobacterial mycolic acids. In mycobacteria, the biosynthetic pathway starts with de novo synthesis and elongation of fatty acids by FAS I and FAS II, respectively. FAS II products undergo further elongation, desaturation and modification to produce meromycolic acids, while carboxylation of very-long-chain acyl-CoA further elongated by FAS I yields carboxyacyl-CoA (alpha-branch). Mycolic beta-ketoester formed by condensation of the activated meromycolic chain and the carboxylated acyl chain, upon reduction, leads to the mature mycolate, TMM (trehalose monomycolate). Mycolyltransferase (Ag85) then catalyzes the transfer of a mycolate from TMM to the cell wall arabinogalactan and to other TMMs to form mAGP and TDM (trehalose dimycolate), respectively.
